anhydromuropeptides recycling

Organism: Yersinia pestis CO92
Source: YPES214092Cyc 21.5 (computationally predicted pathway/genome database)

Identifier: PWY0-1261
Synonyms: 1,6-anhydro-N-acetylmuramic acid recycling; cell wall recycling
Pathway class: Anhydromuropeptides Recycling
Linked pathways: N-acetyl-β-muramate 6-phosphate -> N-acetyl-D-muramate [out] + a [PTS enzyme I]-Nπ-phospho-L-histidine [in] => N-acetyl-β-muramate 6-phosphate [in] + a [PTS enzyme I]-L-histidine [in]; N-acetyl-D-glucosamine 6-phosphate -> N-acetylglucosamine degradation II -> N-acetylglucosamine degradation I; UDP-N-acetyl-α-D-glucosamine -> UDP-N-acetylmuramoyl-pentapeptide biosynthesis I (meso-DAP-containing); UDP-N-acetylmuramoyl-L-alanyl-γ-D-glutamyl-meso-2,6-diaminopimelate -> UDP-N-acetylmuramoyl-pentapeptide biosynthesis I (meso-DAP-containing)
Evidence: computational

Reaction steps:
1. GlcNAc-1,6-anhMurNAc-L-Ala-γ-D-Glu-DAP-D-Ala + H2O => N-acetyl-β-D-glucosamine(anhydrous)-N-acetylmuramate + L-Ala-γ-D-Glu-meso-DAP-D-Ala (EC 3.5.1.28; RXN0-5225)
   enzyme: N-acetylmuramoyl-L-alanine amidase, encoded by YPO1023, YPO1683, YPO1715, YPO0370
   enzyme: murein hydrolase B, encoded by mltB (YPO2957)
   enzyme: N-acetyl-anhydromuranmyl-L-alanine amidase, encoded by ampD (YPO3423)
2. N-acetyl-β-D-glucosamine(anhydrous)-N-acetylmuramate + H2O => N-acetyl-β-D-glucosamine + 1,6-anhydro-N-acetyl-β-muramate (EC 3.2.1.52; RXN0-5226)
   enzyme: beta-hexosaminidase, encoded by ycfO (YPO1615)
3. 1,6-anhydro-N-acetyl-β-muramate + ATP + H2O => H+ + N-acetyl-β-muramate 6-phosphate + ADP (EC 2.7.1.170; RXN0-4621)
   enzyme: anhydro-N-acetylmuramic acid kinase, encoded by anmK (YPO2372)
4. N-acetyl-β-muramate 6-phosphate + H2O => N-acetyl-D-glucosamine 6-phosphate + (R)-lactate (EC 4.2.1.126; RXN0-4641)
   enzyme: N-acetylmuramic acid-6-phosphate etherase, encoded by murQ (YPO2925)
5. N-acetyl-D-glucosamine 6-phosphate + H2O => D-glucosamine 6-phosphate + acetate (EC 3.5.1.25; NAG6PDEACET-RXN)
   enzyme: N-acetylglucosamine-6-phosphate deacetylase, encoded by nagA (YPO2626)
6. D-glucosamine 6-phosphate => D-glucosamine 1-phosphate (EC 5.4.2.10; 5.4.2.10-RXN)
   enzyme: phosphoglucosamine mutase, encoded by glmM (YPO3500)
7. D-glucosamine 1-phosphate + acetyl-CoA => H+ + N-acetyl-α-D-glucosamine 1-phosphate + coenzyme A (EC 2.3.1.157; 2.3.1.157-RXN)
   no enzyme is linked to this step in the database
8. H+ + N-acetyl-α-D-glucosamine 1-phosphate + UTP => UDP-N-acetyl-α-D-glucosamine + diphosphate (EC 2.7.7.23; NAG1P-URIDYLTRANS-RXN)
   enzyme: bifunctional N-acetylglucosamine-1-phosphate uridyltransferase/glucosamine-1-phosphate acetyltransferase, encoded by glmU (YPO4119)
9. L-Ala-γ-D-Glu-meso-DAP-D-Ala + H2O => L-alanyl-γ-D-glutamyl-meso-diaminopimelate + D-alanine (EC 3.4.17.13; RXN0-5227)
   no enzyme is linked to this step in the database
   follows step 1
10. UDP-N-α-D-acetylmuramate + L-alanyl-γ-D-glutamyl-meso-diaminopimelate + ATP => H+ + UDP-N-acetylmuramoyl-L-alanyl-γ-D-glutamyl-meso-2,6-diaminopimelate + ADP + phosphate (EC 6.3.2; RXN0-2361)
   enzyme: UDP-N-acetylmuramate:L-alanyl-gamma-D-glutamyl- meso-diaminopimelate ligase, encoded by mpl (YPO3519)

Genes (13): amiC, mltB, ampD, YPO_RS09385, YPO_RS09550, amiB, nagZ, anmK, murQ, nagA, glmM, glmU, mpl
